Organism: Arabidopsis thaliana

Inferred computationally, by protein orthology, from the curated rice pathway; names of forms and residue numbers follow that pathway's proteins.

Steps:

Step 1. coumarinic acid-beta-D-glucoside+H2O->coumarinate+beta-D-glucose
Inputs: coumarinic acid-beta-D-glucoside + H2O
Outputs: coumarinate + beta-D-glucose
Location: cytosol
Catalysed by: Homologues of Os3bglu7 - beta-glucosidase (LOC_OS03G49600.1), beta-glucosidase activity (EC 3.2.1.21)
Where:
  coumarinic acid-beta-D-glucoside = 2-(beta-D-glucosyloxy)-cis-cinnamic acid
  coumarinate = 2-(beta-D-glucosyloxy)-cis-cinnamate
  beta-D-glucose = D-glucopyranose
  Homologues of Os3bglu7 - beta-glucosidase (LOC_OS03G49600.1) = any of BGLU43, BGLU44

Members (2): BGLU43, BGLU44

Pathway: Coumarin biosynthesis (via 2-coumarate)
Plant Reactome R-ATH-1119284; GO: coumarin biosynthetic process (GO:0009805)

Parent pathway: Secondary metabolism